Organism: Abyssogena phaseoliformis symbiont OG214, genome GCF_016592595.1 (Gammaproteobacteria); 7 of 27 orthologous groups of one pathway present.

- GspC, Type II secretion system/type IV pili GspC/PulC/PilP protein, contains PDZ domain (COG3031): CVPH_RS03035 (WP_201342017.1, 63 aa)
- GspD, Type II/type III secretion systems/type IV pilus secretin GspD/PulD/PilQ/YscC/InvG/EscC/HrcC,GspD/ SctC family (COG1450): CVPH_RS03015 (WP_225879779.1, 295 aa)
- GspE, Type II secretion system/type IV pilus assembly ATPase GspE/PulE/PilB (COG2804): CVPH_RS09010 (WP_201342479.1, 75 aa)
- GspF, Type II secretion system/type IV pilus membrane platform protein GspF/PulF/PilC (COG1459): CVPH_RS02995 (WP_201342011.1, 106 aa), CVPH_RS03000 (WP_245396198.1, 141 aa), CVPH_RS03005 (WP_201342012.1, 118 aa)
- GspO, Type II secretion system/type IV prepilin peptidase GspO/PulO/PilD (COG1989): CVPH_RS10570 (WP_201341378.1, 64 aa), CVPH_RS10875 (WP_281064688.1, 55 aa), CVPH_RS10880 (WP_281064642.1, 52 aa)
- GspO, Type II secretion system/type IV prepilin peptidase GspO/PulO/PilD (COG2165): CVPH_RS08965 (WP_201341381.1, 69 aa)
- PilT, Type IV pilus retraction ATPase PilT/PilU (COG2805): CVPH_RS03345 (WP_201342078.1, 58 aa), CVPH_RS03350 (WP_201342080.1, 115 aa)
Not found in this genome: EpsS (COG6003), FimT (COG4970), GspL (COG4972), GspM (COG3166), GspN (COG6001), GspS (COG6002), ComE (COG4796), PulJ (COG4795), PilO (COG3167), FimV (COG3170), PilA (COG4969), PilE (COG4968), PilF (COG3063), PilJ (COG6004), PilV (COG4967), PilW (COG4966), PilX (COG4726), PilY1 (COG3419), PilX2 (COG6006), PilY2 (COG6005)

Pathway or system: Type II secretion/Type IV pili.
